GMP biosynthesis in Planktothrix rubescens CCAP 1459/22

Class: Purine metabolism. Proteins placed by automatic annotation (unreviewed entries).

Sub-pathway: GMP from XMP (L-Gln route)
Step 1 of 1: GMP synthase (glutamine-hydrolyzing) (EC 6.3.5.2). Genes: guaA (PLAN_40058, A0A6J7ZLD2)
  XMP + L-glutamine + ATP + H2O = GMP + L-glutamate + AMP + diphosphate + 2 H(+) [RHEA:11680]
